RNA processing > RNA modification > RNA 5'-end processing > RNA cap hypermethylation > trimethylguanosine synthase (TGS1)
Zea mays, MapMan bin assignment (MapMan store resource 537)

Identifier: 16.2.1.4.1
Parent bin: RNA processing > RNA modification > RNA 5'-end processing > RNA cap hypermethylation

Genes assigned to this bin (2):
- LOC100277845 (uncharacterized LOC100277845)
- LOC103637967 (trimethylguanosine synthase)
